One subsystem of EMBL GEMs Caenispirillum salinarum AK4, a genome-scale metabolic model of Caenispirillum salinarum AK4: 6 reactions and 4 genes.
The model file names no subsystems; reactions are grouped by the subsystem or pathway that their identifiers have in BiGG, VMH, KEGG or MetaCyc, so a group may be only a fragment of its pathway.

- Acetyl-CoA + Decanoyl CoA <=> 3-Oxododecanoyl-CoA + CoA in the cytosol. Acetyl CoA C acyltransferase  decanoyl CoA (EC 2.3.1.16), encoded by WP_009540210.1.
- Acetyl-CoA + Dodecanoyl CoA n C120CoA <=> 3-Oxotetradecanoyl-CoA + CoA in the cytosol. Acetyl CoA C acyltransferase  dodecanoyl CoA, encoded by WP_009540210.1.
- O2 + 2 2-Methylbutanoyl-CoA => 2 H2O + 2 Trans-2-Methylbut-2-enoyl-CoA in the cytosol. Acyl CoA dehydrogenase  2 methylbutnoyl CoA (EC 1.3.99.2), encoded by WP_052000230.1.
- NAD+ + Decanoyl CoA <=> Trans-Dec-2-enoyl-CoA + H+ + NADH in the cytosol. Acyl CoA dehydrogenase  decanoyl CoA (EC 1.1.1, 1.3.99.3), encoded by WP_009540084.1 or WP_052000230.1.
- NAD+ + Dodecanoyl CoA n C120CoA <=> H+ + NADH + Trans Dodec 2 enoyl CoA in the cytosol. Acyl CoA dehydrogenase  dodecanoyl CoA, encoded by WP_009540084.1 or WP_052000230.1.
- NAD+ + 3-Hydroxy-2-methylpropanoate => H+ + NADH + S Methylmalonate semialdehyde in the cytosol. 3 hydroxyacyl CoA dehydrogenase, encoded by WP_043644457.1.

Subsystem: Lipids